Pathway: Chloroalkane and chloroalkene degradation - Mycoplasmopsis bovis Hubei-1
KEGG pathway mbh00625
Organism: Mycoplasmopsis bovis Hubei-1 (Prokaryotes > Bacteria > Mycoplasmatota > Mycoplasmopsis)
Projected from a reference pathway through KEGG orthologs, so not all of it need apply to this organism.
Class: Metabolism > Xenobiotics biodegradation and metabolism

Reactions
trans-3-Chloro-2-propene-1-ol => trans-3-Chloroallyl aldehyde. trans-3-Chloro-2-propene-1-ol + NAD+ <=> trans-3-Chloroallyl aldehyde + NADH + H+ (R05233, EC 1.1.1.1). Catalysed by alcohol dehydrogenase, propanol-preferring: adhT1 (MMB_0315), adhT2 (MMB_0330).
cis-3-Chloro-2-propene-1-ol => cis-3-Chloroallyl aldehyde. cis-3-Chloro-2-propene-1-ol + NAD+ <=> cis-3-Chloroallyl aldehyde + NADH + H+ (R05234, EC 1.1.1.1). Catalysed by alcohol dehydrogenase, propanol-preferring: adhT1, adhT2.
